Organism: Setaria italica
Source: MapMan bin assignment (PLAZA 5.0)

Genes assigned to this bin (36):
Seita.1G008200 Seita.1G008300 Seita.1G008500 Seita.1G010000 Seita.1G010100 Seita.1G318000 Seita.2G318400 Seita.3G204900 Seita.3G294900 Seita.4G006000 Seita.4G213300 Seita.4G282500 Seita.5G044100 Seita.5G062500 Seita.5G062700 Seita.5G363100 Seita.6G086200 Seita.6G086300 Seita.6G251700 Seita.7G029300 Seita.7G212500 Seita.9G032400 Seita.9G241400 Seita.9G241500 Seita.9G241600
Seita.9G241700 Seita.9G241800 Seita.9G242000 Seita.9G242100 Seita.9G242200 Seita.9G342900 Seita.9G385300 Seita.9G535500 Seita.9G535700 Seita.9G535800 Seita.9G535900

MapMan bin: Cell wall organisation > cell wall proteins > expansin activities > alpha-class expansin
Identifier: 21.4.2.1
Parent bin: Cell wall organisation > cell wall proteins > expansin activities
